Methionine biosynthesis in Sulfuricella denitrificans skB26

Genome GCF_000297055.2 (Betaproteobacteria); 6 of 10 orthologous groups present.

- ThrA, Homoserine dehydrogenase (COG0460; EC 1.1.1.3): SCD_RS05590 (WP_009206088.1, 438 aa)
  (1) L-homoserine + NAD(+) = L-aspartate 4-semialdehyde + NADH + H(+). (2) L-homoserine + NADP(+) = L-aspartate 4-semialdehyde + NADPH + H(+)
- MetC, Cystathionine gamma-synthase (COG0626; EC 2.5.1.48): SCD_RS00725 (WP_009207058.1, 495 aa), SCD_RS04425 (WP_009206321.1, 392 aa)
  O-succinyl-L-homoserine + L-cysteine = L,L-cystathionine + succinate + H(+)
- MET2, Homoserine O-acetyltransferase (COG2021; EC 2.3.1.31): SCD_RS00425 (WP_009207120.1, 380 aa)
  L-homoserine + acetyl-CoA = O-acetyl-L-homoserine + CoA
- MetH1, Methionine synthase I (cobalamin-dependent), methyltransferase domain (COG0646; EC 2.1.1.13): SCD_RS01105 (WP_009206982.1, 1231 aa)
  (6S)-5-methyl-5,6,7,8-tetrahydrofolate + L-homocysteine = (6S)-5,6,7,8-tetrahydrofolate + L-methionine
- MetH2, Methionine synthase I, cobalamin-binding domain (COG1410; EC 2.1.1.13): SCD_RS01105 (WP_009206982.1, 1231 aa)
  (6S)-5-methyl-5,6,7,8-tetrahydrofolate + L-homocysteine = (6S)-5,6,7,8-tetrahydrofolate + L-methionine
- MetK, S-adenosylmethionine synthetase (COG0192; EC 2.5.1.6): SCD_RS01520 (WP_009206899.1, 388 aa)
  L-methionine + ATP + H2O = S-adenosyl-L-methionine + phosphate + diphosphate
Not found in this genome: MetA (COG1897), MET17 (COG2873), MetE (COG0620), MetK2 (COG1812)
